L-isoleucine biosynthesis in Rothia nasimurium

Class: Amino-acid biosynthesis. Proteins placed by automatic annotation (unreviewed entries).

Sub-pathway: L-isoleucine from 2-oxobutanoate
Step 1 of 4: acetolactate synthase (EC 2.2.1.6). Genes: A7979_01785 (A0A1Y1RR31), A7979_01790 (A0A1Y1RR81)
  2 pyruvate + H(+) = (2S)-2-acetolactate + CO2 [RHEA:25249]
Step 2 of 4: ketol-acid reductoisomerase (NADP(+)) (EC 1.1.1.86); ketol-acid reductoisomerase [NAD(P)(+)] (EC 1.1.1.383). Genes: ilvC (A7979_01780, A0A1Y1RR21)
  (2R)-2,3-dihydroxy-3-methylbutanoate + NADP(+) = (2S)-2-acetolactate + NADPH + H(+) [RHEA:22068]
  (2R,3R)-2,3-dihydroxy-3-methylpentanoate + NADP(+) = (S)-2-ethyl-2-hydroxy-3-oxobutanoate + NADPH + H(+) [RHEA:13493]
Step 3 of 4: dihydroxy-acid dehydratase (EC 4.2.1.9). Genes: ilvD (A7979_05475, A0A1Y1RP59)
  (2R)-2,3-dihydroxy-3-methylbutanoate = 3-methyl-2-oxobutanoate + H2O [RHEA:24809]
  (2R,3R)-2,3-dihydroxy-3-methylpentanoate = (S)-3-methyl-2-oxopentanoate + H2O [RHEA:27694]
Step 4 of 4: branched-chain-amino-acid transaminase (EC 2.6.1.42). Genes: A7979_01705 (A0A1Y1RR76)
  L-valine + 2-oxoglutarate = 3-methyl-2-oxobutanoate + L-glutamate [RHEA:24813]
  L-isoleucine + 2-oxoglutarate = (S)-3-methyl-2-oxopentanoate + L-glutamate [RHEA:24801]
  L-leucine + 2-oxoglutarate = 4-methyl-2-oxopentanoate + L-glutamate [RHEA:18321]
